Pyrroloquinoline quinone biosynthesis in Paraburkholderia tuberum

Class: Cofactor biosynthesis. Proteins placed by automatic annotation (unreviewed entries).

Member: pyrroloquinoline-quinone synthase (EC 1.3.3.11). Genes: pqqC (SAMN05445850_5814, A0A1H1JVQ8)
  6-(2-amino-2-carboxyethyl)-7,8-dioxo-1,2,3,4,7,8-hexahydroquinoline-2,4-dicarboxylate + 3 O2 = pyrroloquinoline quinone + 2 H2O2 + 2 H2O + H(+) [RHEA:10692]
Member: PqqA peptide cyclase (EC 1.21.98.4). Genes: pqqE (SAMN05445850_5812, A0A1H1JVE1)
  [PQQ precursor protein] + S-adenosyl-L-methionine = E-Y cross-linked-[PQQ precursor protein] + 5'-deoxyadenosine + L-methionine + H(+) [RHEA:56836]
Other members. Genes: SAMN05445850_2986 (A0A1H1GN56), pqqB (SAMN05445850_5815, A0A1H1JVB0), SAMN05445850_5813 (A0A1H1JW26)
